Nucleotide excision repair - Arcanobacterium wilhelmae
KEGG pathway awl03420
Organism: Arcanobacterium wilhelmae (Prokaryotes > Bacteria > Actinomycetota > Arcanobacterium)
The steps and any description are KEGG's general ones. This genome's genes are matched to them by orthology.
Class: Genetic Information Processing > Replication and repair

## Genes
- mfd (P8A24_01550): transcription-repair coupling factor [K03723; EC 5.6.2.4]
- uvrA (P8A24_04535): excinuclease ABC subunit UvrA [K03701]
- uvrB (P8A24_04525): excinuclease ABC subunit UvrB [K03702]
- uvrC (P8A24_04540): excinuclease ABC subunit UvrC [K03703]
- pcrA (P8A24_02665): DNA helicase PcrA [K03657; EC 5.6.2.4]
- P8A24_02895: UvrD-helicase domain-containing protein [K03657; EC 5.6.2.4]
- P8A24_06770: ATP-dependent DNA helicase UvrD2 [K03657; EC 5.6.2.4]
- ligA (P8A24_06420): NAD-dependent DNA ligase LigA [K01972; EC 6.5.1.2]
